Biotin biosynthesis in Pasteurella testudinis DSM 23072

Class: Cofactor biosynthesis. Proteins placed by automatic annotation (unreviewed entries).

Sub-pathway: 7,8-diaminononanoate from 8-amino-7-oxononanoate (SAM route)
Step 1 of 1: adenosylmethionine--8-amino-7-oxononanoate transaminase (EC 2.6.1.62). Genes: bioA (SAMN05660772_02005, A0A1W1ULV8)
  (8S)-8-amino-7-oxononanoate + S-adenosyl-L-methionine = S-adenosyl-4-methylsulfanyl-2-oxobutanoate + (7R,8S)-7,8-diammoniononanoate [RHEA:16861]

Sub-pathway: biotin from 7,8-diaminononanoate
Step 1 of 2: dethiobiotin synthase (EC 6.3.3.3). Genes: bioD (SAMN05660772_01617, A0A1W1UI33)
  (7R,8S)-7,8-diammoniononanoate + CO2 + ATP = (4R,5S)-dethiobiotin + ADP + phosphate + 3 H(+) [RHEA:15805]
Step 1 of 2: dethiobiotin synthase (EC 6.3.3.3). Genes: bioD (SAMN05660772_02009, A0A1W1UM85)
  (7R,8S)-7,8-diammoniononanoate + CO2 + ATP = (4R,5S)-dethiobiotin + ADP + phosphate + 3 H(+) [RHEA:15805]
  (7R,8S)-8-amino-7-(carboxyamino)nonanoate + ATP = (4R,5S)-dethiobiotin + ADP + phosphate + H(+) [RHEA:63684]
Step 2 of 2: biotin synthase (EC 2.8.1.6). Genes: bioB (SAMN05660772_02361, A0A1W1UUL0)
  (4R,5S)-dethiobiotin + (sulfur carrier)-SH + 2 reduced [2Fe-2S]-[ferredoxin] + 2 S-adenosyl-L-methionine = (sulfur carrier)-H + biotin + 2 5'-deoxyadenosine + 2 L-methionine + 2 oxidized [2Fe-2S]-[ferredoxin] [RHEA:22060]

Not placed at a step:
Member: malonyl-[acyl-carrier protein] O-methyltransferase (EC 2.1.1.197). Genes: bioC (SAMN05660772_02008, A0A1W1UM02)
  malonyl-[ACP] + S-adenosyl-L-methionine = malonyl-[ACP] methyl ester + S-adenosyl-L-homocysteine [RHEA:17105]
